L-asparagine biosynthesis in Kluyvera genomosp. 2

Class: Amino-acid biosynthesis. Proteins placed by automatic annotation (unreviewed entries).

Sub-pathway: L-asparagine from L-aspartate (ammonia route)
Step 1 of 1: aspartate--ammonia ligase (EC 6.3.1.1). Genes: asnA (C8256_20800, A0A2T2XX62)
  L-aspartate + NH4(+) + ATP = L-asparagine + AMP + diphosphate + H(+) [RHEA:11372]
